Organism: Alloscardovia macacae. Proteins placed by automatic annotation (unreviewed entries).

Sub-pathway: (S)-dihydroorotate from bicarbonate
Step 1 of 3: carbamoyl-phosphate synthase (glutamine-hydrolyzing) (EC 6.3.5.5); glutaminase (EC 3.5.1.2). Genes: carA (ALMA_1241, A0A261F430)
  hydrogencarbonate + L-glutamine + 2 ATP + H2O = carbamoyl phosphate + L-glutamate + 2 ADP + phosphate + 2 H(+) [RHEA:18633]
  L-glutamine + H2O = L-glutamate + NH4(+) [RHEA:15889]
Step 1 of 3: carbamoyl-phosphate synthase (glutamine-hydrolyzing) (EC 6.3.5.5); carbamoyl-phosphate synthase (ammonia) (EC 6.3.4.16). Genes: carB (ALMA_1240, A0A261F3M1)
  hydrogencarbonate + L-glutamine + 2 ATP + H2O = carbamoyl phosphate + L-glutamate + 2 ADP + phosphate + 2 H(+) [RHEA:18633]
  hydrogencarbonate + NH4(+) + 2 ATP = carbamoyl phosphate + 2 ADP + phosphate + 2 H(+) [RHEA:18029]
Step 2 of 3: aspartate carbamoyltransferase (EC 2.1.3.2). Genes: pyrB (ALMA_0960, A0A261F5S9)
  carbamoyl phosphate + L-aspartate = N-carbamoyl-L-aspartate + phosphate + H(+) [RHEA:20013]

Sub-pathway: UMP from orotate
Step 1 of 2: orotate phosphoribosyltransferase (EC 2.4.2.10). Genes: pyrE (ALMA_0954, A0A261F636)
  orotidine 5'-phosphate + diphosphate = orotate + 5-phospho-alpha-D-ribose 1-diphosphate [RHEA:10380]
Step 2 of 2: orotidine-5'-phosphate decarboxylase (EC 4.1.1.23). Genes: pyrF (ALMA_0957, A0A261F6H7)
  orotidine 5'-phosphate + H(+) = UMP + CO2 [RHEA:11596]

Not placed at a step:
Member. Genes: pyrD (ALMA_0955, A0A261F5X3)
  (S)-dihydroorotate + A = orotate + AH2 [RHEA:18073]

Pathway: UMP biosynthesis via de novo pathway (pyrimidine metabolism) in Alloscardovia macacae.
